Cell cycle organisation > mitosis and meiosis > sister chromatid separation > spindle assembly checkpoint machinery > checkpoint protein (MAD1)
Eucalyptus grandis, MapMan bin assignment (PLAZA 5.0)

Identifier: 13.3.4.5.3
Parent bin: Cell cycle organisation > mitosis and meiosis > sister chromatid separation > spindle assembly checkpoint machinery

Genes assigned to this bin (1):
- LOC104420029 (mitotic spindle checkpoint protein MAD1)
